Chorismate biosynthesis in candidate division MSBL1 archaeon SCGC-AAA259J03

Class: Metabolic intermediate biosynthesis. Proteins placed by automatic annotation (unreviewed entries).

Sub-pathway: chorismate from D-erythrose 4-phosphate and phosphoenolpyruvate
Step 3 of 7: 3-dehydroquinate dehydratase (EC 4.2.1.10). Genes: aroD (AKJ39_00785, A0A656YXA1)
  3-dehydroquinate = 3-dehydroshikimate + H2O [RHEA:21096]
Step 4 of 7: shikimate dehydrogenase (NADP(+)) (EC 1.1.1.25). Genes: aroE (AKJ39_00780, A0A656YXZ9)
  shikimate + NADP(+) = 3-dehydroshikimate + NADPH + H(+) [RHEA:17737]
Step 6 of 7: 3-phosphoshikimate 1-carboxyvinyltransferase (EC 2.5.1.19). Genes: AKJ39_00395 (A0A656YZX0)
  3-phosphoshikimate + phosphoenolpyruvate = 5-O-(1-carboxyvinyl)-3-phosphoshikimate + phosphate [RHEA:21256]
